Folate Metabolism in Pseudodesulfovibrio piezophilus C1TLV30 type strain C1TLV30
Subsystem of EMBL GEMs Pseudodesulfovibrio piezophilus C1TLV30 type strain C1TLV30, a genome-scale metabolic model of Pseudodesulfovibrio piezophilus C1TLV30 type strain C1TLV30. It holds 10 reactions and 6 genes.
The model file names no subsystems; reactions are grouped by the subsystem or pathway that their identifiers have in BiGG, VMH, KEGG or MetaCyc, so a group may be only a fragment of its pathway.

1. Alkaline phosphatase  Dihydroneopterin, EC 3.1.3.1
   2-Amino-4-hydroxy-6-(erythro-1,2,3-trihydroxypropyl)dihydropteridine triphosphate + 3 H2O -> Dihydroneopterin + 2 H+ + 3 Phosphate  (cytosol)
   Genes: WP_015413452.1

2. Glycolaldehyde dehydrogenase, EC 1.2.1.21
   Glycolaldehyde + H2O + Nicotinamide adenine dinucleotide -> Glycolate + 2 H+ + Nicotinamide adenine dinucleotide - reduced  (cytosol)
   Genes: WP_015413565.1

3. Methylenetetrahydrofolate dehydrogenase (NADP), EC 1.5.1.5
   5,10-Methylenetetrahydrofolate + Nicotinamide adenine dinucleotide phosphate <-> 5,10-Methenyltetrahydrofolate + Nicotinamide adenine dinucleotide phosphate - reduced  (cytosol)
   Genes: WP_015415097.1

4. Methenyltetrahydrofolate cyclohydrolase, EC 3.5.4.9
   H2O + 5,10-Methenyltetrahydrofolate <-> 10-Formyltetrahydrofolate + H+  (cytosol)
   Genes: WP_015415097.1

5. Formyltetrahydrofolate deformylase, EC 3.5.1.10
   10-Formyltetrahydrofolate + H2O -> Formate + H+ + 5,6,7,8-Tetrahydrofolate  (cytosol)
   Genes: WP_015414678.1

6. Formate-tetrahydrofolate ligase, EC 6.3.4.3
   ATP + Formate + 5,6,7,8-Tetrahydrofolate -> 10-Formyltetrahydrofolate + ADP + Phosphate  (cytosol)
   Genes: WP_015415097.1

7. Methylenetetrahydrofolate dehydrogenase  NAD, EC 1.5.1.15
   5,10-Methylenetetrahydrofolate + Nicotinamide adenine dinucleotide -> 5,10-Methenyltetrahydrofolate + Nicotinamide adenine dinucleotide - reduced  (cytosol)
   Genes: WP_015415097.1

8. 5,10-methylenetetrahydrofolate reductase (NADH), EC 1.5.1.20
   2 H+ + 5,10-Methylenetetrahydrofolate + Nicotinamide adenine dinucleotide - reduced -> 5-Methyltetrahydrofolate + Nicotinamide adenine dinucleotide  (cytosol)
   Genes: WP_015415408.1

9. 5,10-methylenetetrahydrofolate reductase (NADH), EC 1.5.1.20
   H+ + 5,10-Methylenetetrahydrofolate + Nicotinamide adenine dinucleotide - reduced -> 5-Methyltetrahydrofolate + Nicotinamide adenine dinucleotide  (cytosol)
   Genes: WP_015415408.1

10. 5 10 methylenetetrahydrofolatereductase  NADPH, EC 1.5.1.20
   2 H+ + 5,10-Methylenetetrahydrofolate + Nicotinamide adenine dinucleotide phosphate - reduced -> 5-Methyltetrahydrofolate + Nicotinamide adenine dinucleotide phosphate  (cytosol)
   Genes: WP_015413416.1